MapMan bin: Cell cycle organisation > germline development > gamete fusion > gamete adhesion factor (GEX2)
Species: Eucalyptus grandis
Database: MapMan bin assignment (PLAZA 5.0)
Identifier: 13.7.2.3
Parent bin: Cell cycle organisation > germline development > gamete fusion

Genes assigned to this bin (1):
- LOC104417524 (protein GAMETE EXPRESSED 2)
